MapMan bin: Carbohydrate metabolism > starch metabolism > degradation > maltose metabolism
Species: Coffea canephora
Database: MapMan bin assignment (PLAZA 5.0)
Identifier: 3.2.3.5
Parent bin: Carbohydrate metabolism > starch metabolism > degradation
Child terms with annotated genes: Carbohydrate metabolism > starch metabolism > degradation > maltose metabolism > cytosolic glucanotransferase (DPE2) (1); Carbohydrate metabolism > starch metabolism > degradation > maltose metabolism > cytosolic alpha-glucan phosphorylase (2)

Carbohydrate metabolism > starch metabolism > degradation > maltose metabolism > cytosolic glucanotransferase (DPE2) (1):
Cc06_g21270

Carbohydrate metabolism > starch metabolism > degradation > maltose metabolism > cytosolic alpha-glucan phosphorylase (2):
- Cc01_g13760
- Cc02_g13830
